One subsystem of EMBL GEMs Alkaliphilus metalliredigens QYMF, a genome-scale metabolic model of Alkaliphilus metalliredigens QYMF: 6 reactions and 4 genes.
The model file names no subsystems; reactions are grouped by the subsystem or pathway that their identifiers have in BiGG, VMH, KEGG or MetaCyc, so a group may be only a fragment of its pathway.

- Coenzyme A + H2O → 2 H+ + Pantetheine 4'-phosphate + Adenosine 3',5'-bisphosphate in the cytosol. Acyl Carrier Protein Synthase (EC 3.6.1.-), encoded by WP_012064034.1.
- 4-Amino-5-hydroxymethyl-2-methylpyrimidine + CTP → 4-Amino-2-methyl-5-phosphomethylpyrimidine + CDP + H+ in the cytosol. Hydroxymethylpyrimidine kinase (CTP), encoded by WP_083760855.1.
- 4-Amino-5-hydroxymethyl-2-methylpyrimidine + UTP → 4-Amino-2-methyl-5-phosphomethylpyrimidine + H+ + UDP in the cytosol. Hydroxymethylpyrimidine kinase (UTP), encoded by WP_083760855.1.
- 4-Amino-5-hydroxymethyl-2-methylpyrimidine + GTP → 4-Amino-2-methyl-5-phosphomethylpyrimidine + GDP + H+ in the cytosol. Hydroxymethylpyrimidine kinase (GTP), encoded by WP_083760855.1.
- 2-C-methyl-D-erythritol 2,4-cyclodiphosphate + H+ + Ferredoxin (reduced form 4:2) → 1-hydroxy-2-methyl-2-(E)-butenyl 4-diphosphate + H2O + Ferredoxin (oxidized form 4:2) in the cytosol. 2C-methyl-D-erythritol 2,4 cyclodiphosphate dehydratase, encoded by WP_012063805.1.
- D-4'-Phosphopantothenate + CTP + L-Cysteine → N-((R)-4-Phosphopantothenoyl)-L-cysteine + CDP + H+ + Phosphate in the cytosol. Phosphopantothenate-cysteine ligase (EC 6.3.2.5), encoded by WP_012063909.1.

Genes: WP_012064034.1, WP_083760855.1, WP_012063805.1, WP_012063909.1

Subsystem: Vitamins and Cofactor Biosynthesis